MapMan bin: Chromatin organisation > post-translational histone modification > histone lysine methylation > AOD group histone demethylase activities
Species: Capsicum annuum
Database: MapMan bin assignment (PLAZA 5.0)
Identifier: 12.3.3.7
Parent bin: Chromatin organisation > post-translational histone modification > histone lysine methylation
Child terms with annotated genes: Chromatin organisation > post-translational histone modification > histone lysine methylation > AOD group histone demethylase activities > lysine-specific demethylase (LDL/KDM1) (4); Chromatin organisation > post-translational histone modification > histone lysine methylation > AOD group histone demethylase activities > lysine-specific demethylase (LDL3) (1)

Chromatin organisation > post-translational histone modification > histone lysine methylation > AOD group histone demethylase activities > lysine-specific demethylase (LDL/KDM1) (4):
CAN.G162.96, CAN.G1.62, CAN.G851.3, CAN.G321.59

Chromatin organisation > post-translational histone modification > histone lysine methylation > AOD group histone demethylase activities > lysine-specific demethylase (LDL3) (1):
CAN.G851.3
